Organism: Allium sativum
Source: MapMan bin assignment (PLAZA 5.0)

Component RPL3 (3):
Asa0G05416, Asa2G03113, Asa4G03605

Component RPL10a (2):
Asa0G02487 Asa7G01023

Component RPL11 (3):
Asa3G01559, Asa6G06591, Asa7G01541

Component RPL12 (6):
Asa7G00253, Asa7G04198, Asa8G05300, Asa7G01251, Asa8G05301, Asa5G03269

Component RPL13 (5):
Asa0G01609, Asa3G03035, Asa5G04638, Asa6G00054, Asa8G01573

Component RPL13a (3):
Asa2G01796, Asa4G06576, Asa7G03932

Component RPL14 (6):
Asa3G00422 Asa6G01196 Asa8G05316 Asa1G01790 Asa8G05327 Asa1G01770

Component RPL15 (7):
Asa0G00052, Asa1G00645, Asa1G00646, Asa2G06043, Asa5G02520, Asa5G02996, Asa6G04595

Component RPL17 (12):
Asa2G06916, Asa4G00848, Asa4G02671, Asa4G06266, Asa6G01450, Asa6G03373, Asa6G04888, Asa7G00225, Asa7G00262, Asa7G01601, Asa7G05226, Asa8G04354

Component RPL18 (2):
Asa2G03298, Asa4G04194

Component RPL18a (11):
Asa0G02275, Asa4G00550, Asa4G03729, Asa4G06444, Asa4G06504, Asa5G03582, Asa6G02796, Asa7G03879, Asa7G07299, Asa7G07300, Asa7G07309

Component RPL4 (6):
Asa2G03248 Asa3G01130 Asa3G01134 Asa3G01137 Asa4G04729 Asa4G05973

Component RPL19 (7):
Asa1G00139, Asa5G04369, Asa6G00018, Asa6G03617, Asa7G03324, Asa7G05876, Asa8G00917

Component RPL21 (4):
Asa2G01619 Asa5G04404 Asa1G03800 Asa2G02195

Component RPL22 (5):
Asa2G00852 Asa2G06073 Asa4G01223 Asa7G00001 Asa7G01804

Component RPL23 (3):
Asa2G01903 Asa2G06224 Asa5G04892

Component RPL23a (2):
Asa4G05095, Asa8G03482

Component RPL24 (1):
Asa7G03151

Component RPL26 (13):
Asa4G02014, Asa1G00594, Asa6G05697, Asa4G04711, Asa3G00700, Asa7G05129, Asa3G03316, Asa6G00729, Asa3G00699, Asa7G01204, Asa7G00364, Asa1G00592, Asa7G05130

Component RPL27 (14):
Asa0G00076, Asa1G00500, Asa2G01644, Asa2G03476, Asa3G03732, Asa3G03865, Asa4G03200, Asa4G05802, Asa5G05160, Asa6G05677, Asa6G05860, Asa6G07082, Asa8G00066, Asa8G02947

Component RPL27a (9):
Asa1G04861, Asa2G00004, Asa2G02596, Asa2G04308, Asa4G06265, Asa5G02855, Asa6G03107, Asa6G05043, Asa8G03475

Component RPL28 (12):
Asa0G00476, Asa0G04661, Asa2G03088, Asa2G03886, Asa2G07290, Asa2G07292, Asa3G00181, Asa4G00020, Asa5G02414, Asa5G03299, Asa5G05851, Asa6G00984

Component RPL5 (2):
Asa1G02573, Asa7G06325

Component RPL29 (2):
Asa4G01002, Asa8G03398

Component RPL30 (2):
Asa5G05447, Asa2G01867

Component RPL31 (4):
Asa5G02953, Asa5G04769, Asa6G05662, Asa6G06704

Component RPL32 (11):
Asa0G00033, Asa0G03606, Asa4G01910, Asa4G01913, Asa4G01914, Asa4G01915, Asa4G03957, Asa5G00100, Asa5G01632, Asa6G00509, Asa6G02616

Component RPL34 (2):
Asa1G04386, Asa7G02660

Component RPL35 (6):
Asa2G02869, Asa8G05456, Asa5G01567, Asa6G05607, Asa0G01230, Asa7G02602

Component RPL35a (9):
Asa0G04048, Asa1G02061, Asa3G02057, Asa3G02507, Asa4G03642, Asa4G03646, Asa6G01242, Asa6G05249, Asa8G05190

Component RPL36 (13):
Asa2G04194, Asa6G05655, Asa4G00389, Asa5G02060, Asa3G02818, Asa5G06031, Asa7G02933, Asa2G01452, Asa0G00098, Asa2G01645, Asa4G05806, Asa0G04453, Asa7G06979

Component RPL36a (4):
Asa1G04373, Asa3G03255, Asa5G02644, Asa7G00969

Component RPL37 (7):
Asa7G06992 Asa5G05591 Asa0G01713 Asa6G06220 Asa0G01714 Asa2G03120 Asa5G02125

Component RPL6 (6):
Asa7G02100, Asa3G03970, Asa7G02102, Asa7G02253, Asa3G03969, Asa7G02101

Component RPL37a (7):
Asa6G06467, Asa4G04075, Asa0G03097, Asa4G04094, Asa4G04100, Asa7G06278, Asa6G01113

Component RPL38 (4):
Asa1G02095 Asa4G01685 Asa4G02139 Asa5G04645

Component RPP0 (4):
Asa4G05789, Asa5G02054, Asa5G06026, Asa8G00712

Component RPP1 (9):
Asa2G04950, Asa5G01407, Asa1G04587, Asa7G00342, Asa7G00341, Asa3G02250, Asa3G00972, Asa3G03733, Asa2G02487

Component RPP2 (7):
Asa5G03761, Asa4G03532, Asa8G03555, Asa7G04404, Asa7G04418, Asa0G01619, Asa7G00679

Component RPP3 (3):
Asa0G03728 Asa5G02570 Asa6G06257

Component RPL7 (6):
Asa2G02817, Asa2G02836, Asa4G00750, Asa5G04452, Asa5G04453, Asa7G03736

Component RPL7a (8):
Asa7G02205, Asa7G00476, Asa5G00802, Asa7G03370, Asa7G07327, Asa2G07488, Asa2G05137, Asa1G01042

Component RPL8 (6):
Asa4G00473, Asa2G05028, Asa2G00706, Asa7G00606, Asa8G03539, Asa8G01617

Component RPL9 (16):
Asa0G01822, Asa2G03140, Asa3G02089, Asa3G04244, Asa4G01333, Asa4G02037, Asa4G04445, Asa5G00351, Asa5G00493, Asa6G03038, Asa7G00200, Asa7G02744, Asa7G05146, Asa7G07264, Asa8G04557, Asa8G04591

Component RPL10 (2):
Asa3G01423, Asa3G01640

MapMan bin: Protein biosynthesis > ribosome biogenesis > large ribosomal subunit (LSU) > LSU proteome
Identifier: 17.1.2.1
Parent bin: Protein biosynthesis > ribosome biogenesis > large ribosomal subunit (LSU)
Child terms with annotated genes: Protein biosynthesis > ribosome biogenesis > large ribosomal subunit (LSU) > LSU proteome > component RPL3 (3); Protein biosynthesis > ribosome biogenesis > large ribosomal subunit (LSU) > LSU proteome > component RPL10a (2); Protein biosynthesis > ribosome biogenesis > large ribosomal subunit (LSU) > LSU proteome > component RPL11 (3); Protein biosynthesis > ribosome biogenesis > large ribosomal subunit (LSU) > LSU proteome > component RPL12 (6); Protein biosynthesis > ribosome biogenesis > large ribosomal subunit (LSU) > LSU proteome > component RPL13 (5); Protein biosynthesis > ribosome biogenesis > large ribosomal subunit (LSU) > LSU proteome > component RPL13a (3); Protein biosynthesis > ribosome biogenesis > large ribosomal subunit (LSU) > LSU proteome > component RPL14 (6); Protein biosynthesis > ribosome biogenesis > large ribosomal subunit (LSU) > LSU proteome > component RPL15 (7); Protein biosynthesis > ribosome biogenesis > large ribosomal subunit (LSU) > LSU proteome > component RPL17 (12); Protein biosynthesis > ribosome biogenesis > large ribosomal subunit (LSU) > LSU proteome > component RPL18 (2); Protein biosynthesis > ribosome biogenesis > large ribosomal subunit (LSU) > LSU proteome > component RPL18a (11); Protein biosynthesis > ribosome biogenesis > large ribosomal subunit (LSU) > LSU proteome > component RPL4 (6); Protein biosynthesis > ribosome biogenesis > large ribosomal subunit (LSU) > LSU proteome > component RPL19 (7); Protein biosynthesis > ribosome biogenesis > large ribosomal subunit (LSU) > LSU proteome > component RPL21 (4); Protein biosynthesis > ribosome biogenesis > large ribosomal subunit (LSU) > LSU proteome > component RPL22 (5); Protein biosynthesis > ribosome biogenesis > large ribosomal subunit (LSU) > LSU proteome > component RPL23 (3); Protein biosynthesis > ribosome biogenesis > large ribosomal subunit (LSU) > LSU proteome > component RPL23a (2); Protein biosynthesis > ribosome biogenesis > large ribosomal subunit (LSU) > LSU proteome > component RPL24 (1); Protein biosynthesis > ribosome biogenesis > large ribosomal subunit (LSU) > LSU proteome > component RPL26 (13); Protein biosynthesis > ribosome biogenesis > large ribosomal subunit (LSU) > LSU proteome > component RPL27 (14); Protein biosynthesis > ribosome biogenesis > large ribosomal subunit (LSU) > LSU proteome > component RPL27a (9); Protein biosynthesis > ribosome biogenesis > large ribosomal subunit (LSU) > LSU proteome > component RPL28 (12); Protein biosynthesis > ribosome biogenesis > large ribosomal subunit (LSU) > LSU proteome > component RPL5 (2); Protein biosynthesis > ribosome biogenesis > large ribosomal subunit (LSU) > LSU proteome > component RPL29 (2); Protein biosynthesis > ribosome biogenesis > large ribosomal subunit (LSU) > LSU proteome > component RPL30 (2); Protein biosynthesis > ribosome biogenesis > large ribosomal subunit (LSU) > LSU proteome > component RPL31 (4); Protein biosynthesis > ribosome biogenesis > large ribosomal subunit (LSU) > LSU proteome > component RPL32 (11); Protein biosynthesis > ribosome biogenesis > large ribosomal subunit (LSU) > LSU proteome > component RPL34 (2); Protein biosynthesis > ribosome biogenesis > large ribosomal subunit (LSU) > LSU proteome > component RPL35 (6); Protein biosynthesis > ribosome biogenesis > large ribosomal subunit (LSU) > LSU proteome > component RPL35a (9); Protein biosynthesis > ribosome biogenesis > large ribosomal subunit (LSU) > LSU proteome > component RPL36 (13); Protein biosynthesis > ribosome biogenesis > large ribosomal subunit (LSU) > LSU proteome > component RPL36a (4); Protein biosynthesis > ribosome biogenesis > large ribosomal subunit (LSU) > LSU proteome > component RPL37 (7); Protein biosynthesis > ribosome biogenesis > large ribosomal subunit (LSU) > LSU proteome > component RPL6 (6); Protein biosynthesis > ribosome biogenesis > large ribosomal subunit (LSU) > LSU proteome > component RPL37a (7); Protein biosynthesis > ribosome biogenesis > large ribosomal subunit (LSU) > LSU proteome > component RPL38 (4); Protein biosynthesis > ribosome biogenesis > large ribosomal subunit (LSU) > LSU proteome > component RPP0 (4); Protein biosynthesis > ribosome biogenesis > large ribosomal subunit (LSU) > LSU proteome > component RPP1 (9); Protein biosynthesis > ribosome biogenesis > large ribosomal subunit (LSU) > LSU proteome > component RPP2 (7); Protein biosynthesis > ribosome biogenesis > large ribosomal subunit (LSU) > LSU proteome > component RPP3 (3); Protein biosynthesis > ribosome biogenesis > large ribosomal subunit (LSU) > LSU proteome > component RPL7 (6); Protein biosynthesis > ribosome biogenesis > large ribosomal subunit (LSU) > LSU proteome > component RPL7a (8); Protein biosynthesis > ribosome biogenesis > large ribosomal subunit (LSU) > LSU proteome > component RPL8 (6); Protein biosynthesis > ribosome biogenesis > large ribosomal subunit (LSU) > LSU proteome > component RPL9 (16); Protein biosynthesis > ribosome biogenesis > large ribosomal subunit (LSU) > LSU proteome > component RPL10 (2)
